Pectin degradation in Thalictrum thalictroides

Class: Glycan metabolism. Proteins placed by automatic annotation (unreviewed entries).

Sub-pathway: 2-dehydro-3-deoxy-D-gluconate from pectin
Step 1 of 5: pectinesterase (EC 3.1.1.11). Genes: FRX31_034612 (A0A7J6UTL3), FRX31_034173 (A0A7J6UVJ0), FRX31_033263 (A0A7J6UX19), FRX31_033308 (A0A7J6UX94), FRX31_033232 (A0A7J6UXH2), FRX31_031851 (A0A7J6V1B4), FRX31_032206 (A0A7J6V200), FRX31_031852 (A0A7J6V2F1), FRX31_031600 (A0A7J6V3I3), FRX31_029864 (A0A7J6V642), FRX31_029751 (A0A7J6V6V8), FRX31_026772 (A0A7J6VFH9), FRX31_025435 (A0A7J6VLI1), FRX31_022637 (A0A7J6VSR7), FRX31_022823 (A0A7J6VTV1), FRX31_021897 (A0A7J6VTV4), FRX31_021993 (A0A7J6VU78), FRX31_021896 (A0A7J6VVC0), FRX31_021371 (A0A7J6VVC1), FRX31_020300 (A0A7J6VY88), FRX31_019230 (A0A7J6W253), FRX31_018389 (A0A7J6W4M6), FRX31_017874 (A0A7J6W6X7), FRX31_014304 (A0A7J6WGJ4), FRX31_013622 (A0A7J6WHF7), FRX31_013899 (A0A7J6WJ86), FRX31_012409 (A0A7J6WLZ1), FRX31_009067 (A0A7J6WXM6), FRX31_006330 (A0A7J6X336), FRX31_005783 (A0A7J6X4F6), FRX31_005850 (A0A7J6X5C1), FRX31_005903 (A0A7J6X7H7), FRX31_004628 (A0A7J6X8N5), FRX31_003902 (A0A7J6X9P8), FRX31_004646 (A0A7J6X9V7)
  [(1->4)-alpha-D-galacturonosyl methyl ester](n) + n H2O = [(1->4)-alpha-D-galacturonosyl](n) + n methanol + n H(+) [RHEA:22380]

Not placed at a step:
Other members. Genes: FRX31_033269 (A0A7J6UX01), FRX31_032624 (A0A7J6V0A8), FRX31_031935 (A0A7J6V1A4), FRX31_032041 (A0A7J6V1Z0), FRX31_031030 (A0A7J6V3A8), FRX31_031177 (A0A7J6V508), FRX31_030097 (A0A7J6V5P8), FRX31_029752 (A0A7J6V6C1), FRX31_030072 (A0A7J6V827), FRX31_027736 (A0A7J6VC45), FRX31_025514 (A0A7J6VKP1), FRX31_024024 (A0A7J6VMR2), FRX31_023936 (A0A7J6VP15), FRX31_022326 (A0A7J6VSM7), FRX31_022324 (A0A7J6VTN6), FRX31_021813 (A0A7J6VU32), FRX31_021996 (A0A7J6VV11), FRX31_019730 (A0A7J6VZX7), FRX31_020451 (A0A7J6W020), FRX31_020443 (A0A7J6W0F7), FRX31_019524 (A0A7J6W1Q5), FRX31_019462 (A0A7J6W341), FRX31_016040 (A0A7J6WAP6), FRX31_015358 (A0A7J6WC89), FRX31_015192 (A0A7J6WFN3), FRX31_012103 (A0A7J6WLQ7), FRX31_010857 (A0A7J6WQB3), FRX31_010463 (A0A7J6WTH8), FRX31_008920 (A0A7J6WZF1), FRX31_007327 (A0A7J6X020), FRX31_007487 (A0A7J6X1J3), FRX31_006217 (A0A7J6X568), FRX31_005989 (A0A7J6X6G1), FRX31_004424 (A0A7J6X884), FRX31_002626 (A0A7J6XDF6), FRX31_002694 (A0A7J6XDT7), FRX31_002293 (A0A7J6XE86), FRX31_002738 (A0A7J6XFK0)
